A KEGG organism pathway
Organism: Colletotrichum lupini (Eukaryotes > Fungi > Ascomycetes > Sordariomycetes)
Projected from a reference pathway through KEGG orthologs, so not all of it need apply to this organism.
Only part of this genome's gene assignments is listed here.

Genes
* CLUP02_10219: formate-tetrahydrofolate ligase [K00288; EC 1.5.1.5, 3.5.4.9, 6.3.4.3]
* CLUP02_11526: homocysteine S-methyltransferase [K00547; EC 2.1.1.10]
* CLUP02_18183: thymidylate synthase [K00560; EC 2.1.1.45]
* CLUP02_06253: serine hydroxymethyltransferase [K00600; EC 2.1.2.1]
* CLUP02_17429: serine hydroxymethyltransferase [K00600; EC 2.1.2.1]
* CLUP02_13464: uncharacterized protein [K01930; EC 6.3.2.17]
* CLUP02_17367: 5-formyltetrahydrofolate cyclo-ligase [K01934; EC 6.3.3.2]
* CLUP02_03813: ABC transporter transmembrane region [K05665; EC 7.6.2.3]
* CLUP02_08015: methylenetetrahydrofolate reductase [K25004; EC 1.5.1.53]
* CLUP02_17462: methylenetetrahydrofolate reductase [K25004; EC 1.5.1.53]

Name of this pathway: Folate transport and metabolism - Colletotrichum lupini
KEGG pathway clup04981
Class: Organismal Systems > Digestive system
